# Glycosphingolipid biosynthesis - ganglio series - Teleopsis dalmanni (Malaysian stalk-eyed fly)
KEGG pathway tda00604
Organism: Teleopsis dalmanni (Malaysian stalk-eyed fly) (Eukaryotes > Animals > Insects > Diptera)
Derived from the reference map by orthology, which does not show that the pathway is active here.
Class: Metabolism > Glycan biosynthesis and metabolism

Reactions:
- GM1 => GM2. GM1 + H2O <=> GM2 + D-Galactose (R06010, EC 3.2.1.23). Catalysed by beta-galactosidase: 119678574, 119680644, 119680830, 119689171.
- GM2 => GM3. GM2 + H2O <=> GM3 + N-Acetyl-D-galactosamine (R06004, EC 3.2.1.52). Catalysed by hexosaminidase: 119670233, 119670235, 119670237, Hexo1 (119674391), 119687523.

Other genes on the map:
- 119667361: acetyl-coenzyme A transporter 1 [K03372; EC 2.3.1.-]
